Organism: Enterobacillus tribolii. Proteins placed by automatic annotation (unreviewed entries).

Sub-pathway: protein N(6)-(lipoyl)lysine from octanoyl-[acyl-carrier-protein]
Step 1 of 2: lipoyl(octanoyl) transferase (EC 2.3.1.181). Genes: lipB (C8D90_108208, A0A370QHU2)
  octanoyl-[ACP] + L-lysyl-[protein] = N(6)-octanoyl-L-lysyl-[protein] + holo-[ACP] + H(+) [RHEA:17665]
Step 2 of 2: lipoyl synthase (EC 2.8.1.8). Genes: lipA (C8D90_108209, A0A370QHV2)
  [[Fe-S] cluster scaffold protein carrying a second [4Fe-4S](2+) cluster] + N(6)-octanoyl-L-lysyl-[protein] + 2 oxidized [2Fe-2S]-[ferredoxin] + 2 S-adenosyl-L-methionine + 4 H(+) = [[Fe-S] cluster scaffold protein] + N(6)-[(R)-dihydrolipoyl]-L-lysyl-[protein] + 4 Fe(3+) + 2 hydrogen sulfide + 2 5'-deoxyadenosine + 2 L-methionine + 2 reduced [2Fe-2S]-[ferredoxin] [RHEA:16585]

Pathway: protein lipoylation via endogenous pathway (protein modification) in Enterobacillus tribolii.
